Beta-alanine biosynthesis in Pterocles burchelli

Class: Amino-acid biosynthesis. Proteins placed by automatic annotation (unreviewed entries).

Member: dihydropyrimidine dehydrogenase (NADP(+)) (EC 1.3.1.2). Genes: Dpyd (PTEBUR_R05825, A0A7K5YST5)
  5,6-dihydrouracil + NADP(+) = uracil + NADPH + H(+) [RHEA:18093]
  5,6-dihydrothymine + NADP(+) = thymine + NADPH + H(+) [RHEA:58284]
